Threonine biosynthesis in Lentibacter algarum SH36

Genome GCF_030159915.1 (Alphaproteobacteria); 2 of 3 orthologous groups present.

- SrkA, Homoserine kinase (COG2334; EC 2.7.1.39): LentiSH36_RS01200 (WP_271437331.1, 311 aa), LentiSH36_RS03850 (WP_089888011.1, 1004 aa), LentiSH36_RS14410 (WP_089893912.1, 322 aa)
- ThrC, Threonine synthase (COG0498; EC 4.2.3.1): LentiSH36_RS01455 (WP_089887279.1, 462 aa)
Not found in this genome: ThrB (COG0083)
